Tyrosine metabolism - Burkholderia cenocepacia H111
KEGG pathway bceo00350
Organism: Burkholderia cenocepacia H111 (Prokaryotes > Bacteria > Betaproteobacteria > Burkholderia)
Genes are placed on KEGG's reference pathway by orthology. The organism may not use every step.
Class: Metabolism > Amino acid metabolism

## Tyrosine degradation, tyrosine => homogentisate (module M00044, complete in this genome)
1. L-Tyrosine <=> 3-(4-Hydroxyphenyl)pyruvate. L-Tyrosine + 2-Oxoglutarate <=> 3-(4-Hydroxyphenyl)pyruvate + L-Glutamate (R00734, EC 2.6.1.57, 2.6.1.9). Catalysed by histidinol-phosphate aminotransferase: hisC (I35_0304), I35_2872; aromatic-amino-acid transaminase: tyrB (I35_5332), tyrB (I35_2230).
2. 3-(4-Hydroxyphenyl)pyruvate => Homogentisate. 3-(4-Hydroxyphenyl)pyruvate + Oxygen <=> Homogentisate + CO2 (R02521, EC 1.13.11.27). Catalysed by 4-hydroxyphenylpyruvate dioxygenase: hppD (I35_0198), I35_5376.
3. Homogentisate => 4-Maleylacetoacetate. Homogentisate + Oxygen <=> 4-Maleylacetoacetate (R02519, EC 1.13.11.5). Catalysed by homogentisate 1,2-dioxygenase: hmgA (I35_0673).
4. 4-Maleylacetoacetate <=> 4-Fumarylacetoacetate (R03181, EC 5.2.1.2). Catalysed by maleylacetoacetate isomerase: I35_2877, mhbI (I35_5122).
5. 4-Fumarylacetoacetate => Acetoacetate + Fumarate. Acetoacetate + Fumarate <=> 4-Fumarylacetoacetate + H2O (R01364, EC 3.7.1.2). Catalysed by fumarylacetoacetase: I35_0674; fumarylacetoacetate (FAA) hydrolase: I35_2978.

## Homoprotocatechuate degradation, homoprotocatechuate => 2-oxohept-3-enedioate (module M00533, complete in this genome)
1. 3,4-Dihydroxyphenylacetate <=> 2-Hydroxy-5-carboxymethylmuconate semialdehyde. 3,4-Dihydroxyphenylacetate + Oxygen <=> 2-Hydroxy-5-carboxymethylmuconate semialdehyde (R03303, EC 1.13.11.15). Catalysed by 3,4-dihydroxyphenylacetate 2,3-dioxygenase: hpaD (I35_5221).
2. 2-Hydroxy-5-carboxymethylmuconate semialdehyde <=> 5-Carboxymethyl-2-hydroxymuconate. 2-Hydroxy-5-carboxymethylmuconate semialdehyde + NAD+ + H2O <=> 5-Carboxymethyl-2-hydroxymuconate + NADH + H+ (R04418, EC 1.2.1.60). Catalysed by 5-carboxymethyl-2-hydroxymuconic-semialdehyde dehydrogenase: hpaE (I35_5220).
3. 5-Carboxymethyl-2-hydroxymuconate <=> 5-Carboxy-2-oxohept-3-enedioate (R04379, EC 5.3.3.10). Catalysed by 5-carboxymethyl-2-hydroxymuconate isomerase: hpaF (I35_5222).
4. 5-Carboxy-2-oxohept-3-enedioate => 2-Hydroxyhepta-2,4-dienedioate. 5-Carboxy-2-oxohept-3-enedioate <=> 2-Hydroxyhepta-2,4-dienedioate + CO2 (R04380, EC 4.1.1.68). Catalysed by 5-oxopent-3-ene-1,2,5-tricarboxylate decarboxylase / 2-hydroxyhepta-2,4-diene-1,7-dioate isomerase: hpaG (I35_5218), hpaG' (I35_5219).
5. 2-Hydroxyhepta-2,4-dienedioate <=> 2-Oxohept-3-enedioate. 2-Oxohept-3-enedioate <=> 2-Hydroxyhepta-2,4-dienedioate (R04134, EC 5.3.3.-). Catalysed by 5-oxopent-3-ene-1,2,5-tricarboxylate decarboxylase / 2-hydroxyhepta-2,4-diene-1,7-dioate isomerase: hpaG, hpaG'.

## Further reactions
* 3,4-Dihydroxyphenylacetaldehyde => 3,4-Dihydroxyphenylacetate. 3,4-Dihydroxyphenylacetaldehyde + NAD+ + H2O <=> 3,4-Dihydroxyphenylacetate + NADH + H+ (R03300, EC 1.2.1.39). Catalysed by phenylacetaldehyde dehydrogenase: feaB (I35_5810), I35_6189.
* 4-Hydroxyphenylacetaldehyde <=> 4-Hydroxyphenylacetate. 4-Hydroxyphenylacetaldehyde + NAD+ + H2O <=> 4-Hydroxyphenylacetate + NADH + H+ (R02695, EC 1.2.1.39). Catalysed by phenylacetaldehyde dehydrogenase: feaB, I35_6189.
* 2,5-Dihydroxybenzoate => Maleylpyruvate. 2,5-Dihydroxybenzoate + Oxygen <=> Maleylpyruvate (R02656, EC 1.13.11.4). Catalysed by gentisate 1,2-dioxygenase: mhbD (I35_5120).
* 3-Fumarylpyruvate => Pyruvate + Fumarate. 3-Fumarylpyruvate + H2O <=> Fumarate + Pyruvate (R01085, EC 3.7.1.20). Catalysed by fumarylpyruvate hydrolase: I35_5555, mhbH (I35_5121).
* 4-Hydroxyphenylacetate => 3,4-Dihydroxyphenylacetate. 4-Hydroxyphenylacetate + Oxygen + NADH + H+ <=> 3,4-Dihydroxyphenylacetate + NAD+ + H2O (R02698, EC 1.14.14.9). Catalysed by 4-hydroxyphenylacetate 3-monooxygenase: I35_4633; flavin reductase (NADH): hpaC (I35_5997), I35_4534.
* 4-Hydroxyphenylacetaldehyde => 4-Hydroxyphenylethanol. 4-Hydroxyphenylethanol + NAD+ <=> 4-Hydroxyphenylacetaldehyde + NADH + H+ (R04304, EC 1.1.1.90). Catalysed by aryl-alcohol dehydrogenase: I35_7549.
* 2-Hydroxyhepta-2,4-dienedioate => 2,4-Dihydroxyhept-2-enedioate. 2-Hydroxyhepta-2,4-dienedioate + H2O <=> 2,4-Dihydroxyhept-2-enedioate (R06897, EC 4.2.1.-). Catalysed by 2-oxo-hept-3-ene-1,7-dioate hydratase: hpaH (I35_5223).
* 2,4-Dihydroxyhept-2-enedioate => Succinate semialdehyde. Succinate semialdehyde + Pyruvate <=> 2,4-Dihydroxyhept-2-enedioate (R01647, EC 4.1.2.52). Catalysed by 4-hydroxy-2-oxoheptanedioate aldolase: hpaI (I35_5224).
* Succinate semialdehyde => Succinate. Succinate semialdehyde + NAD+ + H2O <=> Succinate + NADH + H+ (R00713, EC 1.2.1.16). Catalysed by succinate-semialdehyde dehydrogenase / glutarate-semialdehyde dehydrogenase: I35_5966, gabD (I35_7400), I35_5396, gabD (I35_6459).
* Succinate semialdehyde => Succinate. Succinate semialdehyde + NADP+ + H2O <=> Succinate + NADPH + H+ (R00714, EC 1.2.1.16, 1.2.1.79). Catalysed by succinate-semialdehyde dehydrogenase / glutarate-semialdehyde dehydrogenase: I35_5966, gabD, I35_5396.
* 2-Oxohept-3-enedioate => 2,4-Dihydroxyhept-2-enedioate. 2-Oxohept-3-enedioate + H2O <=> 2,4-Dihydroxyhept-2-enedioate (R04132, EC 4.2.1.-). Catalysed by 2-oxo-hept-3-ene-1,7-dioate hydratase: hpaH.
* 3-Hydroxyphenylacetate => 3,4-Dihydroxyphenylacetate. 3-Hydroxyphenylacetate + Oxygen + NADH + H+ <=> 3,4-Dihydroxyphenylacetate + NAD+ + H2O (R03299, EC 1.14.14.9). Catalysed by 4-hydroxyphenylacetate 3-monooxygenase: I35_4633; flavin reductase (NADH): hpaC, I35_4534.
* (R)-3-(4-Hydroxyphenyl)lactate <=> 3-(4-Hydroxyphenyl)pyruvate. (R)-3-(4-Hydroxyphenyl)lactate + NAD+ <=> 3-(4-Hydroxyphenyl)pyruvate + NADH + H+ (R03337, EC 1.1.1.237). Catalysed by hydroxycarboxylate dehydrogenase B: I35_6030.
* (R)-3-(4-Hydroxyphenyl)lactate <=> 3-(4-Hydroxyphenyl)pyruvate. (R)-3-(4-Hydroxyphenyl)lactate + NADP+ <=> 3-(4-Hydroxyphenyl)pyruvate + NADPH + H+ (R03339, EC 1.1.1.237). Catalysed by hydroxycarboxylate dehydrogenase B: I35_6030.
* 3,4-Dihydroxyphenylethyleneglycol <=> 3,4-Dihydroxymandelaldehyde. 3,4-Dihydroxyphenylethyleneglycol + NAD+ <=> 3,4-Dihydroxymandelaldehyde + NADH + H+ (R04880, EC 1.1.1.1). Catalysed by S-(hydroxymethyl)glutathione dehydrogenase / alcohol dehydrogenase: I35_2674; alcohol dehydrogenase, propanol-preferring: I35_7072, adhA (I35_5426).

## Modules complete in this genome
* Tyrosine degradation, tyrosine => homogentisate (M00044)
* Homoprotocatechuate degradation, homoprotocatechuate => 2-oxohept-3-enedioate (M00533)
